Response to salinity

Organism: Brassica rapa
Source: Plant Reactome R-BRA-9638808

Inferred computationally, by protein orthology, from the curated rice pathway; names of forms and residue numbers follow that pathway's proteins.

Parent pathway: Responses to stimuli: abiotic stimuli and stresses
Contains the pathways:
- Abscisic acid (ABA) mediated signaling
- TF network involved in salinity response

Genes (sub-pathways included) (47): A01p000850.1_BraROA, A01p003420.1_BraROA, A01p004760.1_BraROA, A01p010030.1_BraROA, A01p010810.1_BraROA, A01p051130.1_BraROA, A01p053860.1_BraROA, A02p002630.1_BraROA, A02p029480.1_BraROA, A03p003230.1_BraROA, A03p009640.1_BraROA, A03p051160.1_BraROA, A03p068170.1_BraROA, A04g506940.1_BraROA, A04p016820.1_BraROA, A04p033410.1_BraROA, A05p011200.1_BraROA, A05p018240.1_BraROA, A05p021010.1_BraROA, A05p034950.1_BraROA, A05p048140.1_BraROA, A06p001530.1_BraROA, A06p010400.1_BraROA, A06p014940.1_BraROA, A06p024400.1_BraROA, A06p039240.1_BraROA, A06p041750.1_BraROA, A06p048440.1_BraROA, A06p054800.1_BraROA, A06p058100.1_BraROA, A07p022610.1_BraROA, A07p026010.1_BraROA, A07p038560.1_BraROA, A07p042930.1_BraROA, A07p046010.1_BraROA, A08p020020.1_BraROA, A08p031330.1_BraROA, A09g517460.1_BraROA, A09p004040.1_BraROA, A09p012400.1_BraROA, A09p026040.1_BraROA, A09p080520.1_BraROA, A10p000300.1_BraROA, A10p006840.1_BraROA, A10p022510.1_BraROA, A10p027080.1_BraROA, A10p036220.1_BraROA